EMBL GEMs Massilimaliae massiliensis Marseille P2963: Oxidative Phosphorylation
Organism: Massilimaliae massiliensis Marseille P2963
3 reactions and 4 genes.
The model file names no subsystems; reactions are grouped by the subsystem or pathway that their identifiers have in BiGG, VMH, KEGG or MetaCyc, so a group may be only a fragment of its pathway.

1. Calcium transport via ABC system (CA2abc), EC 3.6.3.8
   ATP [cytosol] + H2O [cytosol] + Calcium [extracellular space] -> ADP [cytosol] + Calcium [cytosol] + H+ [cytosol] + Phosphate [cytosol]
   Genes: WP_077532372.1

2. NADH dehydrogenase (menaquinone-8 & 0 protons) (NADH10)
   H+ + Menaquinone 8 + NADH -> Menaquinol 8 + NAD+  (cytosol)
   Genes: WP_077532242.1

3. Thioredoxin reductase (NADPH) (TRDR), EC 1.8.1.9
   H+ + NADPH + Oxidized thioredoxin -> NADP+ + Reduced thioredoxin  (cytosol)
   Genes: WP_077534223.1 or WP_077534819.1